4-aminobutanoate degradation in Rhodotorula graminis WP1

Class: Amino-acid degradation. Proteins placed by automatic annotation (unreviewed entries).

Member: succinate-semialdehyde dehydrogenase (NAD(+)) (EC 1.2.1.24); succinate-semialdehyde dehydrogenase [NAD(P)(+)] (EC 1.2.1.16); succinate-semialdehyde dehydrogenase (NADP(+)) (EC 1.2.1.79). Genes: RHOBADRAFT_54194 (A0A194S1D6)
  succinate semialdehyde + NAD(+) + H2O = succinate + NADH + 2 H(+) [RHEA:13217]
  succinate semialdehyde + NADP(+) + H2O = succinate + NADPH + 2 H(+) [RHEA:13213]
